MapMan bin: Protein modification > cysteine disulfide formation > mitochondrion > sulfhydryl oxidase (ERV1)
Species: Avicennia marina
Database: MapMan bin assignment (PLAZA 5.0)
Identifier: 18.12.3.1
Parent bin: Protein modification > cysteine disulfide formation > mitochondrion

Genes assigned to this bin (1):
- MSTRG.16689
